Organism: Populus trichocarpa
Source: MapMan bin assignment (PLAZA 5.0)

Component (2):
LOC18094678, LOC7461951

Component (4):
- LOC7487011 (uncharacterized LOC7487011)
- LOC7462782 (uncharacterized LOC7462782)
- LOC7475407 (uncharacterized LOC7475407)
- LOC112327014 (uncharacterized LOC112327014)

Component (2):
LOC7475041, LOC7480102

Component (3):
LOC18107404, LOC7468369, LOC7487086

Component (1):
- LOC18098889 (uncharacterized LOC18098889)

MapMan bin: Protein biosynthesis > translation initiation > Pre-Initiation Complex (PIC) module > eIF2 Met-tRNA binding factor activity > eIF2-GDP recycling complex (eIF2B)
Identifier: 17.4.1.2.3
Parent bin: Protein biosynthesis > translation initiation > Pre-Initiation Complex (PIC) module > eIF2 Met-tRNA binding factor activity
Child terms with annotated genes: Protein biosynthesis > translation initiation > Pre-Initiation Complex (PIC) module > eIF2 Met-tRNA binding factor activity > eIF2-GDP recycling complex (eIF2B) > component eIF2B-alpha (2); Protein biosynthesis > translation initiation > Pre-Initiation Complex (PIC) module > eIF2 Met-tRNA binding factor activity > eIF2-GDP recycling complex (eIF2B) > component eIF2B-beta (4); Protein biosynthesis > translation initiation > Pre-Initiation Complex (PIC) module > eIF2 Met-tRNA binding factor activity > eIF2-GDP recycling complex (eIF2B) > component eIF2B-gamma (2); Protein biosynthesis > translation initiation > Pre-Initiation Complex (PIC) module > eIF2 Met-tRNA binding factor activity > eIF2-GDP recycling complex (eIF2B) > component eIF2B-delta (3); Protein biosynthesis > translation initiation > Pre-Initiation Complex (PIC) module > eIF2 Met-tRNA binding factor activity > eIF2-GDP recycling complex (eIF2B) > component eIF2B-epsilon (1)
